Exchange and demand reactions in unclassified Succinivibrionaceae (metagenomic species pangenome msp_1151)
Subsystem of Gut microbiome atlas model msp_1151, a genome-scale metabolic model of unclassified Succinivibrionaceae (metagenomic species pangenome msp_1151). It holds 125 reactions.

Boundary reactions, boundary, both ways: Cl-; Cu2+; Mg; Ca2+; H2O; Fe2+; fe3; L-Alanine; L-Arginine; L-Asparagine; L-Aspartate; L-Cysteine; L-Glutamate; L-Glutamine; L-Histidine; L-Isoleucine; L-Leucine; L-Lysine; L-Methionine; L-Phenylalanine; L-Threonine; L-Tryptophan; L-Tyrosine; L-Valine; Glycine; L-Proline; Mn2+; Co2+; Folate; H+; Zn2+; L-Serine.
Boundary reactions, boundary, closed by default: Sulfate; NH3; O2; H2S; Amylotriose; BIOT; Cytidine; Cytosine; D-Alanine; Deoxyguanosine; Deoxyinosine; Deoxyuridine; D-Serine; GLUM; Glycerol; GSH; Guanine; Homocysteine; L-Inositol; Ornithine; PPi; XAN; 5'-Deoxyadenosine; BET; Citrate; Cys-Gly; Dulcose; Glycolaldehyde; Maltohexaose; Methanol; N-Acetyl-D-glucosamine; PM; Putrescine; Salicin; Spermidine; Taurine; Thiamin; TRHL; Ursin; Oxidized glutathione; Adenine; Nicotinamide; 4-Hydroxybenzoate; D-Glutamate; Siroheme; Menaquinone 7; 2-Demethylmenaquinone 8; Menaquinone 8; Ubiquinone-8; ABEE; Neu5Ac; Nicotinamide ribonucleotide; 1,2-Diacyl-sn-glycerol dioctadecanoyl; L-Fucose; Amylose; H2O2; Sulfite.
Boundary reactions, boundary, leaves the system: Biomass; Butyrate; D-Lactate; Ethanol; Formate; Propionate; CO2; Acetate; Succinate; Choline; Acetoacetate; Fumarate; indol; Isovaleric acid.
Boundary reactions, boundary, enters the system: Phosphate; D-Glucose; Adenosine; AMP; Deoxyadenosine; D-Ribose; Heme; HYXN; Inosine; L-Arabinose; Maltose; Niacin; Pyridoxal; Riboflavin; Sucrose; Uracil; Uridine; D-Arabinose; PAN; D-Fructose; beta D-Galactose; Starch.